Histidine metabolism in Vulcanibacillus modesticaldus BR
Subsystem of EMBL GEMs Vulcanibacillus modesticaldus BR, a genome-scale metabolic model of Vulcanibacillus modesticaldus BR. It holds 12 reactions and 12 genes.
The model file names no subsystems; reactions are grouped by the subsystem or pathway that their identifiers have in BiGG, VMH, KEGG or MetaCyc, so a group may be only a fragment of its pathway.

reaction | equation | compartment | EC | gene rule | PMID
PRMICI: 1-(5-phosphoribosyl)-5-[(5-phosphoribosylamino)methylideneamino)imidazole-4-carboxamide isomerase | 1-(5-Phosphoribosyl)-5-[(5-phosphoribosylamino)methylideneamino]imidazole-4-carboxamide ⇌ 5-[(5-phospho-1-deoxyribulos-1-ylamino)methylideneamino]-1-(5-phosphoribosyl)imidazole-4-carboxamide | cytosol | 5.3.1.16 | WP_069656553.1 | -
IG3PS: Imidazole-glycerol-3-phosphate synthase | L-Glutamine + 5-[(5-phospho-1-deoxyribulos-1-ylamino)methylideneamino]-1-(5-phosphoribosyl)imidazole-4-carboxamide → 5-Amino-1-(5-Phospho-D-ribosyl)imidazole-4-carboxamide + D-erythro-1-(Imidazol-4-yl)glycerol 3-phosphate + L-Glutamate + H+ | cytosol | 4.1.3.- | WP_069656552.1 and WP_069656554.1 | -
IGPDH: Imidazoleglycerol-phosphate dehydratase | D-erythro-1-(Imidazol-4-yl)glycerol 3-phosphate → H2O + 3-(Imidazol-4-yl)-2-oxopropyl phosphate | cytosol | 4.2.1.19 | WP_069656555.1 | -
HSTPT: Histidinol-phosphate transaminase | L-Glutamate + 3-(Imidazol-4-yl)-2-oxopropyl phosphate → 2-Oxoglutarate + L-Histidinol phosphate | cytosol | 2.6.1.9 | WP_069656556.1 | -
HISTP: Histidinol-phosphatase | H2O + L-Histidinol phosphate → L-Histidinol + Phosphate | cytosol | 3.1.3.15 | WP_069656888.1 or WP_069657307.1 | -
HISTD: Histidinol dehydrogenase | H2O + L-Histidinol + 2 Nicotinamide adenine dinucleotide → 3 H+ + L-Histidine + 2 Nicotinamide adenine dinucleotide - reduced | cytosol | 1.1.1.23 | WP_069656557.1 | -
HISDr: Histidase r | L-Histidine → Ammonium + Urocanate | cytosol | 4.3.1.3 | - | -
URCN: Urocanase | H2O + Urocanate → 4-Imidazolone-5-propanoate | cytosol | 4.2.1.49 | - | -
IZPN: Imidazolonepropionase | H2O + 4-Imidazolone-5-propanoate → H+ + N-Formimidoyl-L-glutamate | cytosol | 3.5.2.7 | WP_069656664.1 | -
PRPPS: Phosphoribosylpyrophosphate synthetase | ATP + Alpha-D-Ribose 5-phosphate ⇌ AMP + H+ + 5-Phospho-alpha-D-ribose 1-diphosphate | cytosol | 2.7.6.1 | WP_069655827.1 | -
ATPPRT: ATP phosphoribosyltransferase | ATP + 5-Phospho-alpha-D-ribose 1-diphosphate → Diphosphate + 1-(5-Phosphoribosyl)-ATP | cytosol | 2.4.2.17 | WP_069656558.1 | -
PRATPP: Phosphoribosyl-ATP pyrophosphatase | H2O + 1-(5-Phosphoribosyl)-ATP → H+ + Diphosphate + 1-(5-Phosphoribosyl)-AMP | cytosol | 3.6.1.31 | WP_069656577.1 | -

Genes: WP_069656558.1, WP_069656557.1, WP_069656888.1, WP_069657307.1, WP_069656556.1, WP_069656552.1, WP_069656554.1, WP_069656555.1, WP_069656664.1, WP_069656577.1, WP_069656553.1, WP_069655827.1